Organism: Pisum sativum
Source: MapMan bin assignment (PLAZA 5.0)

Genes assigned to this bin (2):
- Psat0s2173g0120
- Psat6g022600

MapMan bin: Protein translocation > peroxisome > importomer translocation system > receptor polyubiquitination system > component Pex10
Identifier: 23.4.1.4.2
Parent bin: Protein translocation > peroxisome > importomer translocation system > receptor polyubiquitination system
